Leber congenital amaurosis 15
Mus musculus, Rat Genome Database disease ontology annotations

A Leber congenital amaurosis that has material basis in mutation in the TULP1 gene on chromosome 6p21.3.

Identifier: DOID:0110189
Synonyms: LCA15
Parent terms: is a autosomal recessive disease; is a Leber congenital amaurosis
Evidence codes: ISO sequence orthology

Genes annotated directly (1):
- Tulp1 (TUB like protein 1): ISO from OMIM; ISO from ClinVar PMID:10549638
